One subsystem of AGORA2 Bacteroides uniformis ERR2230159, a genome-scale metabolic model of Bacteroides uniformis ERR2230159, version 2.01: 102 reactions and 14 genes.

1. enoyl-[acyl-carrier-protein] reductase (NADH) (n-C10:0), EC 1.3.1.9
   H+ + NADH + trans-Dec-2-enoyl-[acyl-carrier protein] → Decanoyl-ACP (n-C10:0ACP) + NAD+  (cytosol)
   Genes: ERR2230159.contigs.RAST.CDS.478

2. 3-oxoacyl-[acyl-carrier-protein] synthase (n-C12:0), EC 2.3.1.41
   Decanoyl-ACP (n-C10:0ACP) + H+ + Malonyl-[acyl-carrier protein] → 3-Oxododecanoyl-[acyl-carrier protein] + acyl carrier protein + CO2  (cytosol)
   Genes: ERR2230159.contigs.RAST.CDS.3605 and (ERR2230159.contigs.RAST.CDS.2076 or ERR2230159.contigs.RAST.CDS.646)

3. 3-oxoacyl-[acyl-carrier-protein] reductase (n-C12:0), EC 1.1.1.100
   3-Oxododecanoyl-[acyl-carrier protein] + H+ + NADPH ⇌ (R)-3-Hydroxydodecanoyl-[acyl-carrier protein] + NADP+  (cytosol)
   Genes: ERR2230159.contigs.RAST.CDS.2783 or ERR2230159.contigs.RAST.CDS.2200 or ERR2230159.contigs.RAST.CDS.878

4. Fatty-acyl-ACP synthase (n-C14:0ACP), reversed
   acyl carrier protein + CO2 + H2O + Myristoyl-ACP (n-C14:0ACP) + 2 NADP+ → Dodecanoyl-ACP (n-C12:0ACP) + 3 H+ + Malonyl-[acyl-carrier protein] + 2 NADPH  (cytosol)

5. 3-oxoacyl-[acyl-carrier-protein] synthase (n-C14:0), EC 2.3.1.41
   Dodecanoyl-ACP (n-C12:0ACP) + H+ + Malonyl-[acyl-carrier protein] → 3-Oxotetradecanoyl-[acyl-carrier protein] + acyl carrier protein + CO2  (cytosol)
   Genes: ERR2230159.contigs.RAST.CDS.3605 and (ERR2230159.contigs.RAST.CDS.2076 or ERR2230159.contigs.RAST.CDS.646)

6. 3-oxoacyl-[acyl-carrier-protein] reductase (n-C14:0), EC 1.1.1.100
   3-Oxotetradecanoyl-[acyl-carrier protein] + H+ + NADPH ⇌ (R)-3-Hydroxytetradecanoyl-[acyl-carrier protein] + NADP+  (cytosol)
   Genes: ERR2230159.contigs.RAST.CDS.878 or ERR2230159.contigs.RAST.CDS.2200 or ERR2230159.contigs.RAST.CDS.2783

7. 3-oxoacyl-[acyl-carrier-protein] synthase (n-C10:0), EC 2.3.1.41
   H+ + Malonyl-[acyl-carrier protein] + Octanoyl-ACP (n-C8:0ACP) → 3-Oxodecanoyl-[acyl-carrier protein] + acyl carrier protein + CO2  (cytosol)
   Genes: ERR2230159.contigs.RAST.CDS.3605 and (ERR2230159.contigs.RAST.CDS.646 or ERR2230159.contigs.RAST.CDS.2076)

8. 3-oxoacyl-[acyl-carrier-protein] reductase (n-C10:0), EC 1.1.1.100
   3-Oxodecanoyl-[acyl-carrier protein] + H+ + NADPH ⇌ (R)-3-Hydroxydecanoyl-[acyl-carrier protein] + NADP+  (cytosol)
   Genes: ERR2230159.contigs.RAST.CDS.2200 or ERR2230159.contigs.RAST.CDS.2783 or ERR2230159.contigs.RAST.CDS.878

9. 10-methyl-undecanoyl-ACPmalonyl-[acyl-carrier-protein] C-acyltransferase (decarboxylating), EC 2.3.1.41
   10-methyl-undecanoyl-ACP + H+ + Malonyl-[acyl-carrier protein] → 12-methyl-3-oxo-tridecanoyl-ACP + acyl carrier protein + CO2  (cytosol)
   Genes: (ERR2230159.contigs.RAST.CDS.646 or ERR2230159.contigs.RAST.CDS.2076) and ERR2230159.contigs.RAST.CDS.3605

10. 12-methyl-3-oxo-tridecanoyl-ACPNADP+ oxidoreductase, EC 1.1.1.100
   12-methyl-3-oxo-tridecanoyl-ACP + H+ + NADPH ⇌ 12-methyl-3-hydroxy-tridecanoyl-ACP + NADP+  (cytosol)
   Genes: ERR2230159.contigs.RAST.CDS.878 or ERR2230159.contigs.RAST.CDS.2200 or ERR2230159.contigs.RAST.CDS.2783

11. 10-methyl-dodecanoyl-ACPmalonyl-[acyl-carrier-protein] C-acyltransferase (decarboxylating), EC 2.3.1.41
   10-methyl-dodecanoyl-ACP + H+ + Malonyl-[acyl-carrier protein] → 12-methyl-3-oxo-tetra-decanoyl-ACP + acyl carrier protein + CO2  (cytosol)
   Genes: (ERR2230159.contigs.RAST.CDS.646 or ERR2230159.contigs.RAST.CDS.2076) and ERR2230159.contigs.RAST.CDS.3605

12. 12-methyl-3-oxo-tetra-decanoyl-ACPNADP+ oxidoreductase, EC 1.1.1.100
   12-methyl-3-oxo-tetra-decanoyl-ACP + H+ + NADPH ⇌ 12-methyl-3-hydroxy-tetra-decanoyl-ACP + NADP+  (cytosol)
   Genes: ERR2230159.contigs.RAST.CDS.2783 or ERR2230159.contigs.RAST.CDS.2200 or ERR2230159.contigs.RAST.CDS.878

13. 12-methyl-3-hydroxy-tetra-decanoyl-ACP hydro-lyase, EC 4.2.1.59
   12-methyl-3-hydroxy-tetra-decanoyl-ACP → 12-methyl-trans-tetra-dec-2-enoyl-ACP + H2O  (cytosol)

14. 12-methyl-trans-tetra-dec-2-enoyl-ACPNAD+ oxidoreductase (A-specific), EC 1.3.1.9
   12-methyl-trans-tetra-dec-2-enoyl-ACP + H+ + NADH → 12-methyl-tetra-decanoyl-ACP + NAD+  (cytosol)
   Genes: ERR2230159.contigs.RAST.CDS.478

15. 12-methyl-tetra-decanoyl-ACPmalonyl-[acyl-carrier-protein] C-acyltransferase (decarboxylating), EC 2.3.1.41
   12-methyl-tetra-decanoyl-ACP + H+ + Malonyl-[acyl-carrier protein] → 14-methyl-3-oxo-hexa-decanoyl-ACP + acyl carrier protein + CO2  (cytosol)
   Genes: (ERR2230159.contigs.RAST.CDS.646 or ERR2230159.contigs.RAST.CDS.2076) and ERR2230159.contigs.RAST.CDS.3605

16. 14-methyl-3-oxo-hexa-decanoyl-ACPNADP+ oxidoreductase, EC 1.1.1.100
   14-methyl-3-oxo-hexa-decanoyl-ACP + H+ + NADPH ⇌ 14-methyl-3-hydroxy-hexa-decanoyl-ACP + NADP+  (cytosol)
   Genes: ERR2230159.contigs.RAST.CDS.878 or ERR2230159.contigs.RAST.CDS.2783 or ERR2230159.contigs.RAST.CDS.2200

17. 14-methyl-3-hydroxy-hexa-decanoyl-ACP hydro-lyase, EC 4.2.1.59
   14-methyl-3-hydroxy-hexa-decanoyl-ACP → 14-methyl-trans-hexa-dec-2-enoyl-ACP + H2O  (cytosol)

18. 14-methyl-trans-hexa-dec-2-enoyl-ACPNAD+ oxidoreductase (A-specific), EC 1.3.1.9
   14-methyl-trans-hexa-dec-2-enoyl-ACP + H+ + NADH → 14-methyl-hexa-decanoyl-ACP + NAD+  (cytosol)
   Genes: ERR2230159.contigs.RAST.CDS.478

19. 11-methyl-dodecanoyl-ACPmalonyl-[acyl-carrier-protein] C-acyltransferase (decarboxylating), EC 2.3.1.41
   11-methyl-dodecanoyl-ACP + H+ + Malonyl-[acyl-carrier protein] → 13-methyl-3-oxo-tetra-decanoyl-ACP + acyl carrier protein + CO2  (cytosol)
   Genes: (ERR2230159.contigs.RAST.CDS.646 or ERR2230159.contigs.RAST.CDS.2076) and ERR2230159.contigs.RAST.CDS.3605

20. 13-methyl-3-oxo-tetra-decanoyl-ACPNADP+ oxidoreductase, EC 1.1.1.100
   13-methyl-3-oxo-tetra-decanoyl-ACP + H+ + NADPH ⇌ 13-methyl-3-hydroxy-tetra-decanoyl-ACP + NADP+  (cytosol)
   Genes: ERR2230159.contigs.RAST.CDS.878 or ERR2230159.contigs.RAST.CDS.2200 or ERR2230159.contigs.RAST.CDS.2783

21. 13-methyl-3-hydroxy-tetra-decanoyl-ACP hydro-lyase, EC 4.2.1.59
   13-methyl-3-hydroxy-tetra-decanoyl-ACP → 13-methyl-trans-tetra-dec-2-enoyl-ACP + H2O  (cytosol)

22. 13-methyl-trans-tetra-dec-2-enoyl-ACPNAD+ oxidoreductase (A-specific), EC 1.3.1.9
   13-methyl-trans-tetra-dec-2-enoyl-ACP + H+ + NADH → 13-methyl-tetra-decanoyl-ACP + NAD+  (cytosol)
   Genes: ERR2230159.contigs.RAST.CDS.478

23. 13-methyl-tetra-decanoyl-ACPmalonyl-[acyl-carrier-protein] C-acyltransferase (decarboxylating), EC 2.3.1.41
   13-methyl-tetra-decanoyl-ACP + H+ + Malonyl-[acyl-carrier protein] → 15-methyl-3-oxo-hexa-decanoyl-ACP + acyl carrier protein + CO2  (cytosol)
   Genes: ERR2230159.contigs.RAST.CDS.3605 and (ERR2230159.contigs.RAST.CDS.2076 or ERR2230159.contigs.RAST.CDS.646)

24. 15-methyl-3-oxo-hexa-decanoyl-ACPNADP+ oxidoreductase, EC 1.1.1.100
   15-methyl-3-oxo-hexa-decanoyl-ACP + H+ + NADPH ⇌ 15-methyl-3-hydroxy-hexa-decanoyl-ACP + NADP+  (cytosol)
   Genes: ERR2230159.contigs.RAST.CDS.878 or ERR2230159.contigs.RAST.CDS.2200 or ERR2230159.contigs.RAST.CDS.2783

25. 15-methyl-3-hydroxy-hexa-decanoyl-ACP hydro-lyase, EC 4.2.1.59
   15-methyl-3-hydroxy-hexa-decanoyl-ACP → 15-methyl-trans-hexa-dec-2-enoyl-ACP + H2O  (cytosol)

26. 15-methyl-trans-hexa-dec-2-enoyl-ACPNAD+ oxidoreductase (A-specific), EC 1.3.1.9
   15-methyl-trans-hexa-dec-2-enoyl-ACP + H+ + NADH → 15-methyl-hexa-decanoyl-ACP + NAD+  (cytosol)
   Genes: ERR2230159.contigs.RAST.CDS.478

27. 12-methyl-tridecanoyl-ACPmalonyl-[acyl-carrier-protein] C-acyltransferase (decarboxylating), EC 2.3.1.41
   12-methyl-tridecanoyl-ACP + H+ + Malonyl-[acyl-carrier protein] → 14-methyl-3-oxo-pentadecanoyl-ACP + acyl carrier protein + CO2  (cytosol)
   Genes: (ERR2230159.contigs.RAST.CDS.646 or ERR2230159.contigs.RAST.CDS.2076) and ERR2230159.contigs.RAST.CDS.3605

28. 14-methyl-3-oxo-pentadecanoyl-ACPNADP+ oxidoreductase, EC 1.1.1.100
   14-methyl-3-oxo-pentadecanoyl-ACP + H+ + NADPH ⇌ 14-methyl-3-hydroxy-pentadecanoyl-ACP + NADP+  (cytosol)
   Genes: ERR2230159.contigs.RAST.CDS.878 or ERR2230159.contigs.RAST.CDS.2783 or ERR2230159.contigs.RAST.CDS.2200

29. 3-oxoacyl-[acyl-carrier-protein] synthase (n-C16:0), EC 2.3.1.41
   H+ + Malonyl-[acyl-carrier protein] + Myristoyl-ACP (n-C14:0ACP) → 3-Oxohexadecanoyl-[acyl-carrier protein] + acyl carrier protein + CO2  (cytosol)
   Genes: (ERR2230159.contigs.RAST.CDS.2076 or ERR2230159.contigs.RAST.CDS.646) and ERR2230159.contigs.RAST.CDS.3605

30. 3-oxoacyl-[acyl-carrier-protein] reductase (n-C16:0), EC 1.1.1.100
   3-Oxohexadecanoyl-[acyl-carrier protein] + H+ + NADPH ⇌ R-3-hydroxypalmitoyl-[acyl-carrier protein] + NADP+  (cytosol)
   Genes: ERR2230159.contigs.RAST.CDS.878 or ERR2230159.contigs.RAST.CDS.2200 or ERR2230159.contigs.RAST.CDS.2783

31. 3-oxoacyl-[acyl-carrier-protein] synthase (n-C18:0), EC 2.3.1.41
   H+ + Malonyl-[acyl-carrier protein] + Palmitoyl-ACP (n-C16:0ACP) → 3-Oxooctadecanoyl-[acyl-carrier protein] + acyl carrier protein + CO2  (cytosol)
   Genes: ERR2230159.contigs.RAST.CDS.3605 and (ERR2230159.contigs.RAST.CDS.646 or ERR2230159.contigs.RAST.CDS.2076)

32. 3-oxoacyl-[acyl-carrier-protein] reductase (n-C18:0), EC 1.1.1.100
   3-Oxooctadecanoyl-[acyl-carrier protein] + H+ + NADPH ⇌ (R)-3-Hydroxyoctadecanoyl-[acyl-carrier protein] + NADP+  (cytosol)
   Genes: ERR2230159.contigs.RAST.CDS.2783 or ERR2230159.contigs.RAST.CDS.2200 or ERR2230159.contigs.RAST.CDS.878

33. 2-methylpropionyl-ACPmalonyl-[acyl-carrier-protein] C-acyltransferase (decarboxylating), EC 2.3.1.41
   2-methylpropionyl-ACP,isobutyryl-ACP + H+ + Malonyl-[acyl-carrier protein] → 4-methyl-3-oxo-pentanoyl-ACP + acyl carrier protein + CO2  (cytosol)
   Genes: ERR2230159.contigs.RAST.CDS.3605 and (ERR2230159.contigs.RAST.CDS.646 or ERR2230159.contigs.RAST.CDS.2076)

34. 4-methyl-3-oxo-pentanoyl-ACPNADP+ oxidoreductase, EC 1.1.1.100
   4-methyl-3-oxo-pentanoyl-ACP + H+ + NADPH ⇌ 4-methyl-3-hydroxy-pentanoyl-ACP + NADP+  (cytosol)
   Genes: ERR2230159.contigs.RAST.CDS.878 or ERR2230159.contigs.RAST.CDS.2200 or ERR2230159.contigs.RAST.CDS.2783

35. 3-methylbutanoyl-ACPmalonyl-[acyl-carrier-protein] C-acyltransferase (decarboxylating), EC 2.3.1.41
   3-methylbutanoyl-ACP,isovaleryl-ACP + H+ + Malonyl-[acyl-carrier protein] → 5-methyl-3-oxo-hexanoyl-ACP + acyl carrier protein + CO2  (cytosol)
   Genes: ERR2230159.contigs.RAST.CDS.3605 and (ERR2230159.contigs.RAST.CDS.646 or ERR2230159.contigs.RAST.CDS.2076)

36. 5-methyl-3-oxo-hexanoyl-ACPNADP+ oxidoreductase, EC 1.1.1.100
   5-methyl-3-oxo-hexanoyl-ACP + H+ + NADPH ⇌ 5-methyl-3-hydroxy-hexanoyl-ACP + NADP+  (cytosol)
   Genes: ERR2230159.contigs.RAST.CDS.2200 or ERR2230159.contigs.RAST.CDS.2783 or ERR2230159.contigs.RAST.CDS.878

37. 5-methyl-3-hydroxy-hexanoyl-ACP hydro-lyase, EC 4.2.1.59
   5-methyl-3-hydroxy-hexanoyl-ACP → 5-methyl-trans-hex-2-enoyl-ACP + H2O  (cytosol)

38. 5-methyl-trans-hex-2-enoyl-ACPNAD+ oxidoreductase (A-specific), EC 1.3.1.9
   5-methyl-trans-hex-2-enoyl-ACP + H+ + NADH → 5-methyl-hexanoyl-ACP + NAD+  (cytosol)
   Genes: ERR2230159.contigs.RAST.CDS.478

39. 5-methyl-hexanoyl-ACPmalonyl-[acyl-carrier-protein] C-acyltransferase (decarboxylating), EC 2.3.1.41
   5-methyl-hexanoyl-ACP + H+ + Malonyl-[acyl-carrier protein] → 7-methyl-3-oxo-octanoyl-ACP + acyl carrier protein + CO2  (cytosol)
   Genes: (ERR2230159.contigs.RAST.CDS.2076 or ERR2230159.contigs.RAST.CDS.646) and ERR2230159.contigs.RAST.CDS.3605

40. 7-methyl-3-oxo-octanoyl-ACPNADP+ oxidoreductase, EC 1.1.1.100
   7-methyl-3-oxo-octanoyl-ACP + H+ + NADPH ⇌ 7-methyl-3-hydroxy-octanoyl-ACP + NADP+  (cytosol)
   Genes: ERR2230159.contigs.RAST.CDS.2200 or ERR2230159.contigs.RAST.CDS.2783 or ERR2230159.contigs.RAST.CDS.878

41. 7-methyl-3-hydroxy-octanoyl-ACP hydro-lyase, EC 4.2.1.59
   7-methyl-3-hydroxy-octanoyl-ACP → 7-methyl-trans-oct-2-enoyl-ACP + H2O  (cytosol)

42. 7-methyl-trans-oct-2-enoyl-ACPNAD+ oxidoreductase (A-specific), EC 1.3.1.9
   7-methyl-trans-oct-2-enoyl-ACP + H+ + NADH → 7-methyl-octanoyl-ACP + NAD+  (cytosol)
   Genes: ERR2230159.contigs.RAST.CDS.478

43. 7-methyl-octanoyl-ACPmalonyl-[acyl-carrier-protein] C-acyltransferase (decarboxylating), EC 2.3.1.41
   7-methyl-octanoyl-ACP + H+ + Malonyl-[acyl-carrier protein] → 9-methyl-3-oxo-decanoyl-ACP + acyl carrier protein + CO2  (cytosol)
   Genes: (ERR2230159.contigs.RAST.CDS.646 or ERR2230159.contigs.RAST.CDS.2076) and ERR2230159.contigs.RAST.CDS.3605

44. 9-methyl-3-oxo-decanoyl-ACPNADP+ oxidoreductase, EC 1.1.1.100
   9-methyl-3-oxo-decanoyl-ACP + H+ + NADPH ⇌ 9-methyl-3-hydroxy-decanoyl-ACP + NADP+  (cytosol)
   Genes: ERR2230159.contigs.RAST.CDS.878 or ERR2230159.contigs.RAST.CDS.2200 or ERR2230159.contigs.RAST.CDS.2783

45. 9-methyl-3-hydroxy-decanoyl-ACP hydro-lyase, EC 4.2.1.59
   9-methyl-3-hydroxy-decanoyl-ACP → 9-methyl-trans-dec-2-enoyl-ACP + H2O  (cytosol)

46. 9-methyl-trans-dec-2-enoyl-ACPNAD+ oxidoreductase (A-specific), EC 1.3.1.9
   9-methyl-trans-dec-2-enoyl-ACP + H+ + NADH → 9-methyl-decanoyl-ACP + NAD+  (cytosol)
   Genes: ERR2230159.contigs.RAST.CDS.478

47. 9-methyl-decanoyl-ACPmalonyl-[acyl-carrier-protein] C-acyltransferase (decarboxylating), EC 2.3.1.41
   9-methyl-decanoyl-ACP + H+ + Malonyl-[acyl-carrier protein] → 11-methyl-3-oxo-dodecanoyl-ACP + acyl carrier protein + CO2  (cytosol)
   Genes: ERR2230159.contigs.RAST.CDS.3605 and (ERR2230159.contigs.RAST.CDS.646 or ERR2230159.contigs.RAST.CDS.2076)

48. 11-methyl-3-oxo-dodecanoyl-ACPNADP+ oxidoreductase, EC 1.1.1.100
   11-methyl-3-oxo-dodecanoyl-ACP + H+ + NADPH ⇌ 11-methyl-3-hydroxy-dodecanoyl-ACP + NADP+  (cytosol)
   Genes: ERR2230159.contigs.RAST.CDS.2783 or ERR2230159.contigs.RAST.CDS.2200 or ERR2230159.contigs.RAST.CDS.878

49. 11-methyl-3-hydroxy-dodecanoyl-ACP hydro-lyase, EC 4.2.1.59
   11-methyl-3-hydroxy-dodecanoyl-ACP → 11-methyl-trans-dodec-2-enoyl-ACP + H2O  (cytosol)

50. 11-methyl-trans-dodec-2-enoyl-ACPNAD+ oxidoreductase (A-specific), EC 1.3.1.9
   11-methyl-trans-dodec-2-enoyl-ACP + H+ + NADH → 11-methyl-dodecanoyl-ACP + NAD+  (cytosol)
   Genes: ERR2230159.contigs.RAST.CDS.478

51. 4-methyl-3-oxo-hexanoyl-ACPmalonyl-[acyl-carrier-protein] C-acyltransferase (decarboxylating), EC 2.3.1.41
   2-methylbutanoyl-ACP,2-methylbutyryl-ACP + H+ + Malonyl-[acyl-carrier protein] → 4-methyl-3-oxo-hexanoyl-ACP + acyl carrier protein + CO2  (cytosol)
   Genes: ERR2230159.contigs.RAST.CDS.3605 and (ERR2230159.contigs.RAST.CDS.2076 or ERR2230159.contigs.RAST.CDS.646)

52. 4-methyl-3-oxo-hexanoyl-ACPNADP+ oxidoreductase, EC 1.1.1.100
   4-methyl-3-oxo-hexanoyl-ACP + H+ + NADPH ⇌ 4-methyl-3-hydroxy-hexanoyl-ACP + NADP+  (cytosol)
   Genes: ERR2230159.contigs.RAST.CDS.878 or ERR2230159.contigs.RAST.CDS.2200 or ERR2230159.contigs.RAST.CDS.2783

53. 4-methyl-3-hydroxy-hexanoyl-ACP hydro-lyase, EC 4.2.1.59
   4-methyl-3-hydroxy-hexanoyl-ACP → 4-methyl-trans-hex-2-enoyl-ACP + H2O  (cytosol)

54. 4-methyl-trans-hex-2-enoyl-ACPNAD+ oxidoreductase (A-specific), EC 1.3.1.9
   4-methyl-trans-hex-2-enoyl-ACP + H+ + NADH → 4-methyl-hexanoyl-ACP + NAD+  (cytosol)
   Genes: ERR2230159.contigs.RAST.CDS.478

55. 4-methyl-hexanoyl-ACPmalonyl-[acyl-carrier-protein] C-acyltransferase (decarboxylating), EC 2.3.1.41
   4-methyl-hexanoyl-ACP + H+ + Malonyl-[acyl-carrier protein] → 6-methyl-3-oxo-octanoyl-ACP + acyl carrier protein + CO2  (cytosol)
   Genes: ERR2230159.contigs.RAST.CDS.3605 and (ERR2230159.contigs.RAST.CDS.646 or ERR2230159.contigs.RAST.CDS.2076)

56. 6-methyl-3-oxo-octanoyl-ACPNADP+ oxidoreductase, EC 1.1.1.100
   6-methyl-3-oxo-octanoyl-ACP + H+ + NADPH ⇌ 6-methyl-3-hydroxy-octanoyl-ACP + NADP+  (cytosol)
   Genes: ERR2230159.contigs.RAST.CDS.878 or ERR2230159.contigs.RAST.CDS.2783 or ERR2230159.contigs.RAST.CDS.2200

57. 6-methyl-3-hydroxy-octanoyl-ACP hydro-lyase, EC 4.2.1.59
   6-methyl-3-hydroxy-octanoyl-ACP → 6-methyl-trans-oct-2-enoyl-ACP + H2O  (cytosol)

58. 6-methyl-trans-oct-2-enoyl-ACPNAD+ oxidoreductase (A-specific), EC 1.3.1.9
   6-methyl-trans-oct-2-enoyl-ACP + H+ + NADH → 6-methyl-octanoyl-ACP + NAD+  (cytosol)
   Genes: ERR2230159.contigs.RAST.CDS.478

59. 6-methyl-octanoyl-ACPmalonyl-[acyl-carrier-protein] C-acyltransferase (decarboxylating), EC 2.3.1.41
   6-methyl-octanoyl-ACP + H+ + Malonyl-[acyl-carrier protein] → 8-methyl-3-oxo-decanoyl-ACP + acyl carrier protein + CO2  (cytosol)
   Genes: (ERR2230159.contigs.RAST.CDS.646 or ERR2230159.contigs.RAST.CDS.2076) and ERR2230159.contigs.RAST.CDS.3605

60. 8-methyl-3-oxo-decanoyl-ACPNADP+ oxidoreductase, EC 1.1.1.100
   8-methyl-3-oxo-decanoyl-ACP + H+ + NADPH ⇌ 8-methyl-3-hydroxy-decanoyl-ACP + NADP+  (cytosol)
   Genes: ERR2230159.contigs.RAST.CDS.2783 or ERR2230159.contigs.RAST.CDS.2200 or ERR2230159.contigs.RAST.CDS.878

61. 8-methyl-3-hydroxy-decanoyl-ACP hydro-lyase, EC 4.2.1.59
   8-methyl-3-hydroxy-decanoyl-ACP → 8-methyl-trans-dec-2-enoyl-ACP + H2O  (cytosol)

62. 8-methyl-trans-dec-2-enoyl-ACPNAD+ oxidoreductase (A-specific), EC 1.3.1.9
   8-methyl-trans-dec-2-enoyl-ACP + H+ + NADH → 8-methyl-decanoyl-ACP + NAD+  (cytosol)
   Genes: ERR2230159.contigs.RAST.CDS.478

63. 8-methyl-decanoyl-ACPmalonyl-[acyl-carrier-protein] C-acyltransferase (decarboxylating), EC 2.3.1.41
   8-methyl-decanoyl-ACP + H+ + Malonyl-[acyl-carrier protein] → 10-methyl-3-oxo-dodecanoyl-ACP + acyl carrier protein + CO2  (cytosol)
   Genes: (ERR2230159.contigs.RAST.CDS.646 or ERR2230159.contigs.RAST.CDS.2076) and ERR2230159.contigs.RAST.CDS.3605

64. 10-methyl-3-oxo-dodecanoyl-ACPNADP+ oxidoreductase, EC 1.1.1.100
   10-methyl-3-oxo-dodecanoyl-ACP + H+ + NADPH ⇌ 10-methyl-3-hydroxy-dodecanoyl-ACP + NADP+  (cytosol)
   Genes: ERR2230159.contigs.RAST.CDS.2783 or ERR2230159.contigs.RAST.CDS.2200 or ERR2230159.contigs.RAST.CDS.878

65. 10-methyl-3-hydroxy-dodecanoyl-ACP hydro-lyase, EC 4.2.1.59
   10-methyl-3-hydroxy-dodecanoyl-ACP → 10-methyl-trans-dodec-2-enoyl-ACP + H2O  (cytosol)

66. 10-methyl-trans-dodec-2-enoyl-ACPNAD+ oxidoreductase (A-specific), EC 1.3.1.9
   10-methyl-trans-dodec-2-enoyl-ACP + H+ + NADH → 10-methyl-dodecanoyl-ACP + NAD+  (cytosol)
   Genes: ERR2230159.contigs.RAST.CDS.478

67. 4-methyl-pentanoyl-ACPmalonyl-[acyl-carrier-protein] C-acyltransferase (decarboxylating), EC 2.3.1.41
   4-methyl-pentanoyl-ACP + H+ + Malonyl-[acyl-carrier protein] → 6-methyl-3-oxo-heptanoyl-ACP + acyl carrier protein + CO2  (cytosol)
   Genes: (ERR2230159.contigs.RAST.CDS.2076 or ERR2230159.contigs.RAST.CDS.646) and ERR2230159.contigs.RAST.CDS.3605

68. 6-methyl-3-oxo-heptanoyl-ACPNADP+ oxidoreductase, EC 1.1.1.100
   6-methyl-3-oxo-heptanoyl-ACP + H+ + NADPH ⇌ 6-methyl-3-hydroxy-heptanoyl-ACP + NADP+  (cytosol)
   Genes: ERR2230159.contigs.RAST.CDS.2783 or ERR2230159.contigs.RAST.CDS.2200 or ERR2230159.contigs.RAST.CDS.878

69. 3-oxoacyl-[acyl-carrier-protein] synthase (n-C6:0), EC 2.3.1.41
   Butyryl-ACP (n-C4:0ACP) + H+ + Malonyl-[acyl-carrier protein] → 3-Oxohexanoyl-[acyl-carrier protein] + acyl carrier protein + CO2  (cytosol)
   Genes: (ERR2230159.contigs.RAST.CDS.2076 or ERR2230159.contigs.RAST.CDS.646) and ERR2230159.contigs.RAST.CDS.3605

70. 3-oxoacyl-[acyl-carrier-protein] reductase (n-C6:0), EC 1.1.1.100
   3-Oxohexanoyl-[acyl-carrier protein] + H+ + NADPH ⇌ (R)-3-Hydroxyhexanoyl-[acyl-carrier protein] + NADP+  (cytosol)
   Genes: ERR2230159.contigs.RAST.CDS.878 or ERR2230159.contigs.RAST.CDS.2783 or ERR2230159.contigs.RAST.CDS.2200

71. 6-methyl-heptanoyl-ACPmalonyl-[acyl-carrier-protein] C-acyltransferase (decarboxylating), EC 2.3.1.41
   6-methyl-heptanoyl-ACP + H+ + Malonyl-[acyl-carrier protein] → 8-methyl-3-oxo-nonanoyl-ACP + acyl carrier protein + CO2  (cytosol)
   Genes: (ERR2230159.contigs.RAST.CDS.646 or ERR2230159.contigs.RAST.CDS.2076) and ERR2230159.contigs.RAST.CDS.3605

72. 8-methyl-3-oxo-nonanoyl-ACPNADP+ oxidoreductase, EC 1.1.1.100
   8-methyl-3-oxo-nonanoyl-ACP + H+ + NADPH ⇌ 8-methyl-3-hydroxy-nonanoyl-ACP + NADP+  (cytosol)
   Genes: ERR2230159.contigs.RAST.CDS.878 or ERR2230159.contigs.RAST.CDS.2783 or ERR2230159.contigs.RAST.CDS.2200

73. 3-oxoacyl-[acyl-carrier-protein] synthase (n-C8:0), EC 2.3.1.41
   H+ + Hexanoyl-ACP (n-C6:0ACP) + Malonyl-[acyl-carrier protein] → 3-Oxooctanoyl-[acyl-carrier protein] + acyl carrier protein + CO2  (cytosol)
   Genes: ERR2230159.contigs.RAST.CDS.3605 and (ERR2230159.contigs.RAST.CDS.2076 or ERR2230159.contigs.RAST.CDS.646)

74. 3-oxoacyl-[acyl-carrier-protein] reductase (n-C8:0), EC 1.1.1.100
   3-Oxooctanoyl-[acyl-carrier protein] + H+ + NADPH ⇌ (R)-3-Hydroxyoctanoyl-[acyl-carrier protein] + NADP+  (cytosol)
   Genes: ERR2230159.contigs.RAST.CDS.2783 or ERR2230159.contigs.RAST.CDS.2200 or ERR2230159.contigs.RAST.CDS.878

75. 8-methyl-nonanoyl-ACPmalonyl-[acyl-carrier-protein] C-acyltransferase (decarboxylating), EC 2.3.1.41
   8-methyl-nonanoyl-ACP + H+ + Malonyl-[acyl-carrier protein] → 10-methyl-3-oxo-undecanoyl-ACP + acyl carrier protein + CO2  (cytosol)
   Genes: ERR2230159.contigs.RAST.CDS.3605 and (ERR2230159.contigs.RAST.CDS.2076 or ERR2230159.contigs.RAST.CDS.646)

76. 10-methyl-3-oxo-undecanoyl-ACPNADP+ oxidoreductase, EC 1.1.1.100
   10-methyl-3-oxo-undecanoyl-ACP + H+ + NADPH ⇌ 10-methyl-3-hydroxy-undecanoyl-ACP + NADP+  (cytosol)
   Genes: ERR2230159.contigs.RAST.CDS.2783 or ERR2230159.contigs.RAST.CDS.2200 or ERR2230159.contigs.RAST.CDS.878

77. beta-ketoacyl-ACP synthase, EC 2.3.1.41
   Acetyl-ACP + H+ + Malonyl-[acyl-carrier protein] → acyl carrier protein + Acetoacetyl-ACP + CO2  (cytosol)
   Genes: ERR2230159.contigs.RAST.CDS.3605 and (ERR2230159.contigs.RAST.CDS.646 or ERR2230159.contigs.RAST.CDS.2076)

78. 3-oxoacyl-[acyl-carrier-protein] reductase (n-C4:0), EC 1.1.1.100
   Acetoacetyl-ACP + H+ + NADPH ⇌ (3R)-3-Hydroxyacyl-[acyl-carrier protein] + NADP+  (cytosol)
   Genes: ERR2230159.contigs.RAST.CDS.2200 or ERR2230159.contigs.RAST.CDS.2783 or ERR2230159.contigs.RAST.CDS.878

79. 10-methyl-trans-undec-2-enoyl-ACPNAD+ oxidoreductase (A-specific), EC 1.3.1.9
   10-methyl-trans-undec-2-enoyl-ACP + H+ + NADH → 10-methyl-undecanoyl-ACP + NAD+  (cytosol)
   Genes: ERR2230159.contigs.RAST.CDS.478

80. enoyl-[acyl-carrier-protein] reductase (NADH) (n-C12:0), EC 1.3.1.9
   H+ + NADH + trans-Dodec-2-enoyl-[acyl-carrier protein] → Dodecanoyl-ACP (n-C12:0ACP) + NAD+  (cytosol)
   Genes: ERR2230159.contigs.RAST.CDS.478

81. 12-methyl-trans-tridec-2-enoyl-ACPNAD+ oxidoreductase (A-specific), EC 1.3.1.9
   12-methyl-trans-tridec-2-enoyl-ACP + H+ + NADH → 12-methyl-tridecanoyl-ACP + NAD+  (cytosol)
   Genes: ERR2230159.contigs.RAST.CDS.478

82. enoyl-[acyl-carrier-protein] reductase (NADH) (n-C14:0), EC 1.3.1.9
   H+ + NADH + trans-Tetradec-2-enoyl-[acyl-carrier protein] → Myristoyl-ACP (n-C14:0ACP) + NAD+  (cytosol)
   Genes: ERR2230159.contigs.RAST.CDS.478

83. 14-methyl-trans-pentadec-2-enoyl-ACPNAD+ oxidoreductase (A-specific), EC 1.3.1.9
   14-methyl-trans-pentadec-2-enoyl-ACP + H+ + NADH → 14-methyl-pentadecanoyl-ACP + NAD+  (cytosol)
   Genes: ERR2230159.contigs.RAST.CDS.478

84. enoyl-[acyl-carrier-protein] reductase (NADH) (n-C16:0), EC 1.3.1.9
   H+ + NADH + trans-Hexadec-2-enoyl-[acyl-carrier protein] → NAD+ + Palmitoyl-ACP (n-C16:0ACP)  (cytosol)
   Genes: ERR2230159.contigs.RAST.CDS.478

85. enoyl-[acyl-carrier-protein] reductase (NADH) (n-C18:0), EC 1.3.1.9
   H+ + NADH + trans-octadec-2-enoyl-[acyl-carrier protein] → NAD+ + Octadecanoyl-ACP (n-C18:0ACP)  (cytosol)
   Genes: ERR2230159.contigs.RAST.CDS.478

86. enoyl-[acyl-carrier-protein] reductase (NADH) (n-C4:0), EC 1.3.1.9
   But-2-enoyl-[acyl-carrier protein] + H+ + NADH → Butyryl-ACP (n-C4:0ACP) + NAD+  (cytosol)
   Genes: ERR2230159.contigs.RAST.CDS.478

87. 4-methyl-trans-pent-2-enoyl-ACPNAD+ oxidoreductase (A-specific), EC 1.3.1.9
   4-methyl-trans-pent-2-enoyl-ACP + H+ + NADH → 4-methyl-pentanoyl-ACP + NAD+  (cytosol)
   Genes: ERR2230159.contigs.RAST.CDS.478

88. enoyl-[acyl-carrier-protein] reductase (NADH) (n-C6:0), EC 1.3.1.9
   H+ + NADH + trans-Hex-2-enoyl-[acyl-carrier protein] → Hexanoyl-ACP (n-C6:0ACP) + NAD+  (cytosol)
   Genes: ERR2230159.contigs.RAST.CDS.478

89. 6-methyl-trans-hept-2-enoyl-ACPNAD+ oxidoreductase (A-specific), EC 1.3.1.9
   6-methyl-trans-hept-2-enoyl-ACP + H+ + NADH → 6-methyl-heptanoyl-ACP + NAD+  (cytosol)
   Genes: ERR2230159.contigs.RAST.CDS.478

90. enoyl-[acyl-carrier-protein] reductase (NADH) (n-C8:0), EC 1.3.1.9
   H+ + NADH + trans-Oct-2-enoyl-[acyl-carrier protein] → NAD+ + Octanoyl-ACP (n-C8:0ACP)  (cytosol)
   Genes: ERR2230159.contigs.RAST.CDS.478

91. 8-methyl-trans-non-2-enoyl-ACPNAD+ oxidoreductase (A-specific), EC 1.3.1.9
   8-methyl-trans-non-2-enoyl-ACP + H+ + NADH → 8-methyl-nonanoyl-ACP + NAD+  (cytosol)
   Genes: ERR2230159.contigs.RAST.CDS.478

92. Fatty-Acid- Coenzyme A Ligase (Tetradecanoate), EC 6.2.1.3
   ATP + CoA + tetradecanoate (n-C14:0) → AMP + Diphosphate + Tetradecanoyl-CoA (n-C14:0CoA)  (cytosol)
   Genes: ERR2230159.contigs.RAST.CDS.3042 or ERR2230159.contigs.RAST.CDS.2782 or ERR2230159.contigs.RAST.CDS.2204 or ERR2230159.contigs.RAST.CDS.2582 or ERR2230159.contigs.RAST.CDS.3214 or ERR2230159.contigs.RAST.CDS.2513 or ERR2230159.contigs.RAST.CDS.1068

93. C160 Fatty Acid Activation, EC 6.2.1.3
   ATP + CoA + Hexadecanoate (n-C16:0) → AMP + Palmitoyl-CoA (n-C16:0CoA) + Diphosphate  (cytosol)
   Genes: ERR2230159.contigs.RAST.CDS.2782 or ERR2230159.contigs.RAST.CDS.3042 or ERR2230159.contigs.RAST.CDS.2582 or ERR2230159.contigs.RAST.CDS.3214 or ERR2230159.contigs.RAST.CDS.2513 or ERR2230159.contigs.RAST.CDS.1068 or ERR2230159.contigs.RAST.CDS.2204

94. Fatty-Acid- Coenzyme A Ligase (Hexadecenoate)
   ATP + CoA + Hexadecenoate (n-C16:1) ⇌ AMP + Hexadecenoyl-CoA (n-C16:1CoA) + Diphosphate  (cytosol)
   Genes: ERR2230159.contigs.RAST.CDS.2204 or ERR2230159.contigs.RAST.CDS.2582 or ERR2230159.contigs.RAST.CDS.3214 or ERR2230159.contigs.RAST.CDS.2513 or ERR2230159.contigs.RAST.CDS.1068 or ERR2230159.contigs.RAST.CDS.3042 or ERR2230159.contigs.RAST.CDS.2782

95. C180 Fatty Acid Activation, EC 6.2.1.3
   ATP + CoA + octadecanoate (n-C18:0) → AMP + Diphosphate + Stearoyl-CoA (n-C18:0CoA)  (cytosol)
   Genes: ERR2230159.contigs.RAST.CDS.3042 or ERR2230159.contigs.RAST.CDS.2782 or ERR2230159.contigs.RAST.CDS.2204 or ERR2230159.contigs.RAST.CDS.1068 or ERR2230159.contigs.RAST.CDS.3214 or ERR2230159.contigs.RAST.CDS.2582 or ERR2230159.contigs.RAST.CDS.2513

96. C181 Fatty Acid Activation, EC 6.2.1.3
   ATP + CoA + octadecenoate (n-C18:1) → AMP + Octadecenoyl-CoA (n-C18:1CoA) + Diphosphate  (cytosol)
   Genes: ERR2230159.contigs.RAST.CDS.3042 or ERR2230159.contigs.RAST.CDS.2782 or ERR2230159.contigs.RAST.CDS.2204 or ERR2230159.contigs.RAST.CDS.2582 or ERR2230159.contigs.RAST.CDS.3214 or ERR2230159.contigs.RAST.CDS.1068 or ERR2230159.contigs.RAST.CDS.2513

97. fatty-acid--CoA ligase (ANTEISO15), EC 6.2.1.3
   ATP + CoA + Fatty acid (Anteiso-C15:0) ⇌ fa4coa,Anteiso-C15:0 CoA Anteisopentadecanoyl-CoA + AMP + Diphosphate  (cytosol)
   Genes: ERR2230159.contigs.RAST.CDS.3042 or ERR2230159.contigs.RAST.CDS.2782 or ERR2230159.contigs.RAST.CDS.2204 or ERR2230159.contigs.RAST.CDS.3214 or ERR2230159.contigs.RAST.CDS.2513 or ERR2230159.contigs.RAST.CDS.2582 or ERR2230159.contigs.RAST.CDS.1068

98. fatty-acid--CoA ligase (ANTEISO17), EC 6.2.1.3
   ATP + CoA + Fatty acid (Anteiso-C17:0) ⇌ fa12coa,Anteiso-C17:0 CoA Anteisoheptadecanoyl-CoA + AMP + Diphosphate  (cytosol)
   Genes: ERR2230159.contigs.RAST.CDS.2782 or ERR2230159.contigs.RAST.CDS.3042 or ERR2230159.contigs.RAST.CDS.1068 or ERR2230159.contigs.RAST.CDS.3214 or ERR2230159.contigs.RAST.CDS.2582 or ERR2230159.contigs.RAST.CDS.2513 or ERR2230159.contigs.RAST.CDS.2204

99. fatty-acid--CoA ligase (ISO14), EC 6.2.1.3
   ATP + CoA + Fatty acid (Iso-C14:0) ⇌ AMP + fa1coa,Iso-C14:0 CoA Isotetradecanoyl-CoA + Diphosphate  (cytosol)
   Genes: ERR2230159.contigs.RAST.CDS.3042 or ERR2230159.contigs.RAST.CDS.2782 or ERR2230159.contigs.RAST.CDS.2204 or ERR2230159.contigs.RAST.CDS.3214 or ERR2230159.contigs.RAST.CDS.1068 or ERR2230159.contigs.RAST.CDS.2582 or ERR2230159.contigs.RAST.CDS.2513

100. fatty-acid--CoA ligase (ISO15), EC 6.2.1.3
   ATP + CoA + Fatty acid (Iso-C15:0) ⇌ AMP + fa3coa,Iso-C15:0 CoA Isopentadecanoyl-CoA + Diphosphate  (cytosol)
   Genes: ERR2230159.contigs.RAST.CDS.2782 or ERR2230159.contigs.RAST.CDS.3042 or ERR2230159.contigs.RAST.CDS.3214 or ERR2230159.contigs.RAST.CDS.2582 or ERR2230159.contigs.RAST.CDS.1068 or ERR2230159.contigs.RAST.CDS.2513 or ERR2230159.contigs.RAST.CDS.2204

101. fatty-acid--CoA ligase (ISO16), EC 6.2.1.3
   ATP + CoA + Fatty acid (iso-C16:0) ⇌ AMP + fa6coa,Iso-C16:0 CoA Isohexadecanoyl-CoA + Diphosphate  (cytosol)
   Genes: ERR2230159.contigs.RAST.CDS.3214 or ERR2230159.contigs.RAST.CDS.2513 or ERR2230159.contigs.RAST.CDS.2582 or ERR2230159.contigs.RAST.CDS.1068 or ERR2230159.contigs.RAST.CDS.2204 or ERR2230159.contigs.RAST.CDS.2782 or ERR2230159.contigs.RAST.CDS.3042

102. fatty-acid--CoA ligase (ISO17), EC 6.2.1.3
   ATP + CoA + Fatty acid (Iso-C17:0) ⇌ AMP + fa11coa, Iso-C17:0 CoA Isoheptadecanoyl-CoA + Diphosphate  (cytosol)
   Genes: ERR2230159.contigs.RAST.CDS.2782 or ERR2230159.contigs.RAST.CDS.3042 or ERR2230159.contigs.RAST.CDS.3214 or ERR2230159.contigs.RAST.CDS.2582 or ERR2230159.contigs.RAST.CDS.1068 or ERR2230159.contigs.RAST.CDS.2513 or ERR2230159.contigs.RAST.CDS.2204

Subsystem: Fatty acid synthesis